L-arginine biosynthesis in Methylocella tundrae

Class: Amino-acid biosynthesis. Proteins placed by automatic annotation (unreviewed entries).

Sub-pathway: N(2)-acetyl-L-ornithine from L-glutamate
Step 1 of 4: amino-acid N-acetyltransferase (EC 2.3.1.1); glutamate N-acetyltransferase (EC 2.3.1.35). Genes: argJ (MPC4_90111, A0A8B6MDF2)
  L-glutamate + acetyl-CoA = N-acetyl-L-glutamate + CoA + H(+) [RHEA:24292]
  N(2)-acetyl-L-ornithine + L-glutamate = N-acetyl-L-glutamate + L-ornithine [RHEA:15349]
Step 2 of 4: acetylglutamate kinase (EC 2.7.2.8). Genes: argB (MPC4_140002, A0A8B6M406)
  N-acetyl-L-glutamate + ATP = N-acetyl-L-glutamyl 5-phosphate + ADP [RHEA:14629]
Step 3 of 4: N-acetyl-gamma-glutamyl-phosphate reductase (EC 1.2.1.38). Genes: argC (MPC4_300026, A0A8B6M8B2)
  N-acetyl-L-glutamate 5-semialdehyde + phosphate + NADP(+) = N-acetyl-L-glutamyl 5-phosphate + NADPH + H(+) [RHEA:21588]
Step 4 of 4: acetylornithine transaminase (EC 2.6.1.11). Genes: argD (MPC4_20080, A0A8B6M6C5)
  N(2)-acetyl-L-ornithine + 2-oxoglutarate = N-acetyl-L-glutamate 5-semialdehyde + L-glutamate [RHEA:18049]

Sub-pathway: carbamoyl phosphate from bicarbonate
Step 1 of 1: carbamoyl-phosphate synthase (glutamine-hydrolyzing) (EC 6.3.5.5). Genes: carA (MPC4_360012, A0A8B6M8X8)
  hydrogencarbonate + L-glutamine + 2 ATP + H2O = carbamoyl phosphate + L-glutamate + 2 ADP + phosphate + 2 H(+) [RHEA:18633]
  L-glutamine + H2O = L-glutamate + NH4(+) [RHEA:15889]
Step 1 of 1: carbamoyl-phosphate synthase (glutamine-hydrolyzing) (EC 6.3.5.5); carbamoyl-phosphate synthase (ammonia) (EC 6.3.4.16). Genes: carB (MPC4_40076, A0A8B6M983)
  hydrogencarbonate + L-glutamine + 2 ATP + H2O = carbamoyl phosphate + L-glutamate + 2 ADP + phosphate + 2 H(+) [RHEA:18633]
  hydrogencarbonate + NH4(+) + 2 ATP = carbamoyl phosphate + 2 ADP + phosphate + 2 H(+) [RHEA:18029]

Sub-pathway: L-arginine from L-ornithine and carbamoyl phosphate
Step 2 of 3: argininosuccinate synthase (EC 6.3.4.5). Genes: argG (MPC4_290025, A0A8B6M7P9)
  L-citrulline + L-aspartate + ATP = 2-(N(omega)-L-arginino)succinate + AMP + diphosphate + H(+) [RHEA:10932]
Step 3 of 3: argininosuccinate lyase (EC 4.3.2.1). Genes: argH (MPC4_30253, A0A8B6M7R2)
  2-(N(omega)-L-arginino)succinate = fumarate + L-arginine [RHEA:24020]
